# RNA polymerase - Kerstersia gyiorum
KEGG pathway kgy03020
Organism: Kerstersia gyiorum (Prokaryotes > Bacteria > Betaproteobacteria > Kerstersia)
Genes are placed on KEGG's reference pathway by orthology. The organism may not use every step.
Class: Genetic Information Processing > Transcription

Genes:
- rpoB (EHF36_17175): DNA-directed RNA polymerase subunit beta [K03043; EC 2.7.7.6]
- rpoC (EHF36_17170): DNA-directed RNA polymerase subunit beta' [K03046; EC 2.7.7.6]
- EHF36_16365: DNA-directed RNA polymerase subunit alpha [K03040; EC 2.7.7.6]
- EHF36_08945: DNA-directed RNA polymerase subunit omega [K03060; EC 2.7.7.6]
